# MicroRNAs in cancer - Alexandromys fortis (reed vole)
KEGG pathway mfot05206
Organism: Alexandromys fortis (reed vole) (Eukaryotes > Animals > Mammals > Rodents)
The steps and any description are KEGG's general ones. This genome's genes are matched to them by orthology.
Class: Human Diseases > Cancer: overview

Genes
- Wnt3 (126487538): proto-oncogene Wnt-3 [K00312]
- Wnt3a (126514700): protein Wnt-3a [K00312]
- Hmox1 (126489141): heme oxygenase 1 [K00510; EC 1.14.14.18]
- Dnmt1 (126490502): DNA (cytosine-5)-methyltransferase 1 isoform X1 [K00558; EC 2.1.1.37]
- Pik3ca (126499173): phosphatidylinositol 4,5-bisphosphate 3-kinase catalytic subunit alpha isoform [K00922; EC 2.7.1.153]
- Pik3cb (126499912): phosphatidylinositol 4,5-bisphosphate 3-kinase catalytic subunit beta isoform isoform X1 [K00922; EC 2.7.1.153]
- Pik3cd (126508229): phosphatidylinositol 4,5-bisphosphate 3-kinase catalytic subunit delta isoform isoform X1 [K00922; EC 2.7.1.153]
- Plcg1 (126506998): 1-phosphatidylinositol 4,5-bisphosphate phosphodiesterase gamma-1 isoform X1 [K01116; EC 3.1.4.11]
- Plau (126491396): LOW QUALITY PROTEIN: urokinase-type plasminogen activator [K01348; EC 3.4.21.73]
- Mmp9 (126506880): matrix metalloproteinase-9 isoform X1 [K01403; EC 3.4.24.35]
- Gls2 (126492025): glutaminase liver isoform, mitochondrial isoform X1 [K01425; EC 3.5.1.2]
- Gls (126511874): glutaminase kidney isoform, mitochondrial isoform X1 [K01425; EC 3.5.1.2]
- Apc2 (126489265): adenomatous polyposis coli protein 2 [K02085]
- Apc (126497105): adenomatous polyposis coli protein isoform X1 [K02085]
- Cdk6 (126493144): cyclin-dependent kinase 6 isoform X1 [K02091; EC 2.7.11.22]
- Bcl2 (126487103): apoptosis regulator Bcl-2 [K02161]
- 126495899: caspase-3-like isoform X1 [K02187; EC 3.4.22.56]
- Casp3 (126504830): caspase-3 isoform X1 [K02187; EC 3.4.22.56]
- Fzd3 (126507672): frizzled-3 isoform X1 [K02329]
- Mcl1 (126489969): myeloid leukemia cell differntiation protein MCL-1 [K02539]
- Nfkb1 (126502367): nuclear factor NF-kappa-B p105 subunit [K02580]
- Notch1 (126509274): Notch 1 [K02599]
- Pik3r2 (126491758): phosphatidylinositol 3-kinase regulatory subunit beta [K02649]
- Pik3r3 (126494148): phosphatidylinositol 3-kinase regulatory subunit gamma [K02649]
- Pik3r1 (126512534): phosphatidylinositol 3-kinase regulatory subunit alpha isoform X1 [K02649]
- Prkca (126514970): protein kinase C alpha type [K02677; EC 2.7.11.13]
- Hras (126498807): GTPase HRas [K02833]
- Sos2 (126508440): son of sevenless [K03099]
- Sos1 (126514526): son of sevenless [K03099]
- Pdgfa (126514366): platelet-derived growth factor subunit A isoform X1 [K04359]
- Egfr (126500934): epidermal growth factor receptor isoform X1 [K04361; EC 2.7.10.1]
- Pdgfra (126506425): platelet-derived growth factor receptor alpha [K04363; EC 2.7.10.1]
- Grb2 (126500407): growth factor receptor-bound protein 2 [K04364]
- Raf1 (126505550): RAF proto-oncogene serine/threonine-protein kinase isoform X1 [K04366; EC 2.7.11.1]
- Map2k1 (126507499): dual specificity mitogen-activated protein kinase kinase 1 isoform X1 [K04368; EC 2.7.12.2]
- Map2k2 (126489299): dual specificity mitogen-activated protein kinase kinase 2 isoform X1 [K04369; EC 2.7.12.2]
- Mapk1 (126489023): mitogen-activated protein kinase 1 [K04371; EC 2.7.11.24]
- Mapk3 (126515955): mitogen-activated protein kinase 3 [K04371; EC 2.7.11.24]
- Myc (126503554): myc proto-oncogene protein [K04377]
- Stmn1 (126509861): stathmin isoform X1 [K04381]
- Crkl (126488990): C-crk adapter molecule crk [K04438]
- Crk (126492419): C-crk adapter molecule crk [K04438]
- Rps6ka5 (126507210): ribosomal protein S6 kinase alpha-5 isoform X1 [K04445; EC 2.7.11.1]
- Tp53 (126513928): cellular tumor antigen p53 isoform X1 [K04451]
- Mapk7 (126514647): mitogen-activated protein kinase 7 isoform X1 [K04464; EC 2.7.11.24]
- 126492110: histone acetyltransferase p300 [K04498; EC 2.3.1.48]
- Crebbp (126492263): CREB-binding protein isoform X1 [K04498; EC 2.3.1.48]
- Ccnd1 (126498427): G1/S-specific cyclin-D1 [K04503]
- Rhoa (126499773): transforming protein RhoA [K04513]
- 126500660: transforming protein RhoA isoform X1 [K04513]
- 126508779: transforming protein RhoA-like [K04513]
- 126513781: transforming protein RhoA-like isoform X1 [K04513]
- Rock1 (126505647): rho-associated protein kinase 1 isoform X1 [K04514; EC 2.7.11.39]
- Bmpr2 (126511851): bone morphogenetic protein receptor type-2 isoform X1 [K04671; EC 2.7.11.30]
- Stat3 (126510305): signal transducer and activator of transcription 3 isoform X1 [K04692]
- Socs1 (126514821): suppressor of cytokine signaling 1 [K04694]
- Atm (126486910): serine-protein kinase ATM isoform X1 [K04728; EC 2.7.11.1]
- Erbb2 (126510532): receptor tyrosine-protein kinase erbB-2 [K05083; EC 2.7.10.1]
- Erbb3 (126492018): receptor tyrosine-protein kinase erbB-3 isoform X1 [K05084; EC 2.7.10.1]
- Pdgfrb (126511093): platelet-derived growth factor receptor beta isoform X1 [K05089; EC 2.7.10.1]
- Fgfr3 (126500888): fibroblast growth factor receptor 3 isoform X1 [K05094; EC 2.7.10.1]
- Met (126503908): hepatocyte growth factor receptor [K05099; EC 2.7.10.1]
- Vegfa (126488914): vascular endothelial growth factor A isoform X1 [K05448]
- 126486539: ephrin-A4 isoform X1 [K05462]
- Efna2 (126489356): ephrin-A2 [K05462]
- Efna5 (126508304): ephrin-A5 isoform X1 [K05462]
- Efna1 (126516149): ephrin-A1 isoform X1 [K05462]
- Abcb1 (126500165): ATP-dependent translocase ABCB1 [K05658; EC 7.6.2.2]
- Pak4 (126486767): serine/threonine-protein kinase PAK 4 [K05734; EC 2.7.11.1]
- Rdx (126510020): radixin isoform X1 [K05762]
- Plcg2 (126502936): 1-phosphatidylinositol 4,5-bisphosphate phosphodiesterase gamma-2 [K05859; EC 3.1.4.11]
- Cdc25b (126496720): M-phase inducer phosphatase 2 isoform X1 [K05866; EC 3.1.3.48]
- Cdc25c (126497036): M-phase inducer phosphatase 3 isoform X1 [K05867; EC 3.1.3.48]
- Hdac2 (126499016): histone deacetylase 2 [K06067; EC 3.5.1.98]
- Hdac1 (126507378): histone deacetylase 1 isoform X1 [K06067; EC 3.5.1.98]
- 126513557: histone deacetylase 1-like [K06067; EC 3.5.1.98]
- Tnc (126488361): tenascin [K06252]
- Tnxb (126495189): tenascin [K06252]
- Tnr (126497212): tenascin [K06252]
- Tnn (126497412): tenascin [K06252]
- Cd44 (126504673): CD44 antigen [K06256]
- Shc1 (126516104): SHC-transforming protein 1 [K06279]
- Itga5 (126491193): integrin alpha 5 [K06484]
- Itgb3 (126487550): integrin beta-3 isoform X1 [K06493]
- Abl1 (126509448): tyrosine-protein kinase ABL1 isoform X1 [K06619; EC 2.7.10.2]
- E2f3 (126501584): transcription factor E2F3 isoform X1 [K06620]
- Cdkn1b (126489198): cyclin-dependent kinase inhibitor 1B [K06624]
- Cdkn1a (126502125): cyclin-dependent kinase inhibitor 1A [K06625]
- Ccne1 (126489924): G1/S-specific cyclin-E1 [K06626]
- Ccne2 (126515997): G1/S-specific cyclin-E1 [K06626]
- Mdm2 (126515657): E3 ubiquitin-protein ligase Mdm2 isoform X1 [K06643; EC 2.3.2.27]
- Cdc25a (126499932): M-phase inducer phosphatase 1 isoform X1 [K06645; EC 3.1.3.48]
- Irs2 (126498321): insulin receptor substrate 2 [K07187]
- Mtor (126508140): serine/threonine-protein kinase mTOR [K07203; EC 2.7.11.1]
- Rptor (126500392): regulatory-associated protein of mTOR isoform X1 [K07204]
- Ikbkb (126504411): inhibitor of nuclear factor kappa-B kinase subunit beta [K07209; EC 2.7.11.10]
- Cyp1b1 (126514555): cytochrome P450 1B1 isoform X1 [K07410; EC 1.14.14.1]
- Cyp24a1 (126508008): 1,25-dihydroxyvitamin D(3) 24-hydroxylase, mitochondrial [K07436; EC 1.14.15.16]
- Vim (126503247): vimentin [K07606]
- Kras (126515221): GTPase KRas isoform X1 [K07827]
- Nras (126510868): GTPase NRas [K07828]
- Mmp16 (126486715): matrix metalloproteinase-16 (membrane-inserted) [K07996; EC 3.4.24.-]
- Ezr (126497617): ezrin [K08007]
- Ddit4 (126500332): DNA-damage-inducible transcript 4 [K08270]
- St14 (126512330): suppressor of tumorigenicity 14 protein [K08670; EC 3.4.21.109]
- Hmga2 (126515679): high mobility group protein HMGI-C isoform X1 [K09283]
- Hoxd10 (126487316): homeobox protein Hox-D10 [K09295]
- Zeb1 (126507791): zinc finger E-box-binding homeobox 1 isoform X1 [K09299]
- E2f2 (126509513): transcription factor E2F2 [K09389]
- Rassf1 (126499794): Ras association domain-containing protein 1 [K09850]
- Mdm4 (126505004): protein Mdm4 [K10127]
- Serpinb5 (126487128): serpin B5 [K10139]
- Ccng1 (126499451): cyclin G1 [K10145]
- Tp63 (126512302): tumor protein 63 isoform X1 [K10149]
- Ccnd2 (126488490): G1/S-specific cyclin-D2 [K10151]
- Tpm1 (126490144): tropomyosin alpha-1 chain isoform X1 [K10373]
- Ube2i (126489080): ubiquitin-conjugating enzyme E2 I [K10577]
- Brca1 (126510109): breast cancer type 1 susceptibility protein isoform X1 [K10605; EC 2.3.2.27]
- Hdac5 (126510112): histone deacetylase 5 isoform X1 [K11406; EC 3.5.1.98]
- Hdac4 (126514257): histone deacetylase 4 isoform X1 [K11406; EC 3.5.1.98]
- Sirt1 (126500845): NAD-dependent protein deacetylase sirtuin-1 isoform X1 [K11411; EC 2.3.1.286]
- Ezh2 (126515091): histone-lysine N-methyltransferase EZH2 isoform X1 [K11430; EC 2.1.1.356]
- Bmi1 (126507873): polycomb group RING finger protein 4 [K11459]
- Dicer1 (126507229): endoribonuclease Dicer [K11592; EC 3.1.26.-]
- Ptgs2 (126514187): prostaglandin G/H synthase 2 [K11987; EC 1.14.99.1]
- Trim71 (126500038): E3 ubiquitin-protein ligase TRIM71 [K12035; EC 2.3.2.27]
- Marcks (126499010): myristoylated alanine-rich C-kinase substrate [K12561]
- Hnrnpk (126502568): heterogeneous nuclear ribonucleoprotein K isoform X1 [K12886]
- Tgfb2 (126505361): transforming growth factor beta-2 proprotein isoform X1 [K13376]
- Slc7a1 (126513511): solute carrier family 7 (cationic amino acid transporter), member 1 [K13863]
- Bak1 (126499837): Bcl-2 homologous antagonist/killer [K14021]
- Slc45a3 (126505022): solute carrier family 45, member 3 [K15379]
- Irs1 (126512943): insulin receptor substrate 1 [K16172]
- Bcl2l11 (126496703): Bcl-2-like protein 11 [K16341]
- Thbs1 (126496529): thrombospondin-1 [K16857]
- Pdcd4 (126504918): programmed cell death protein 4 [K16865]
- Timp3 (126503745): metalloproteinase inhibitor 3 [K16866]
- Spry2 (126503136): protein sprouty homolog 2 [K17383]
- Pdgfb (126515738): platelet-derived growth factor subunit B isoform X1 [K17386]
- Kif23 (126507480): kinesin-like protein KIF23 isoform X1 [K17387]
- Cdca5 (126498718): sororin [K17390]
- Igf2bp1 (126510512): insulin-like growth factor 2 mRNA-binding protein 1 isoform X1 [K17391]
- Dnmt3a (126490732): DNA (cytosine-5)-methyltransferase 3A isoform X1 [K17398; EC 2.1.1.37]
- Dnmt3b (126506994): DNA (cytosine-5)-methyltransferase 3B isoform X1 [K17398; EC 2.1.1.37]
- Zfpm2 (126513595): zinc finger protein ZFPM2 isoform X1 [K17442]
- Shc4 (126496689): SHC-transforming protein 4 [K17449]
- E2f1 (126506895): transcription factor E2F1 [K17454]
- Bmf (126496615): Bcl-2-modifying factor [K17460]
- Reck (126509887): reversion-inducing-cysteine-rich protein with kazal motifs [K17461]
- Prkce (126504040): protein kinase C epsilon type [K18050; EC 2.7.11.13]
- Prkcb (126502354): protein kinase C beta type isoform X1 [K19662; EC 2.7.11.13]
- Prkcg (126493096): protein kinase C gamma type [K19663; EC 2.7.11.13]
- Notch3 (126504072): Notch 3 [K20995]
- Notch4 (126495198): Notch 4 [K20996]
- Fscn1 (126489837): fascin [K23551]
- Zeb2 (126500216): zinc finger E-box-binding homeobox 2 [K23560]
- Sox4 (126501672): transcription factor SOX-4 [K23581]
- Foxp1 (126506082): forkhead box protein P1 isoform X1 [K23582]
